Organism: Solanum tuberosum
Source: PotatoCyc table of 20230103 (computationally predicted pathway/genome database)

Steps:
1. UDP-α-D-xylose <=> UDP-β-L-arabinopyranose (EC 5.1.3.5)
   enzyme: UDP-xylose 4-epimerase, encoded by Soltu.DM.02G003270, Soltu.DM.02G012570, Soltu.DM.07G014270, Soltu.DM.08G027220, Soltu.DM.12G008450, Soltu.DM.12G023990

Genes (6): Soltu.DM.02G003270, Soltu.DM.02G012570, Soltu.DM.07G014270, Soltu.DM.08G027220, Soltu.DM.12G008450, Soltu.DM.12G023990

The pathway described above is: UDP-β-L-arabinose biosynthesis I (from UDP-α-D-xylose)

Identifier: PWY-63
Synonyms: UDP-L-arabinose biosynthesis (de novo synthesis); UDP-L-arabinose biosynthesis I (from UDP-xylose)
Pathway class: UDP-sugar Biosynthesis
Linked pathways: UDP-α-D-xylose -> UDP-α-D-xylose biosynthesis
Evidence in the reference record: computational

Summary (from the reference record of this pathway):
General Information: L-Arabinose, the 4-epimer of D-xylose, is a monosaccharide found primarily in plants. It is mainly present in cell wall polymers such as pectic (rhamnogalacturonan I, rhamnogalacturonan II) and hemicellulosic (xylan, xyloglucan) components, as well as in the glycosyl-moieties of proteins such as arabinogalactan proteins and extensions [PMID 10517829, 10640355]. Although little is known of the incorporation of arabinose into these polymers or the contribution of the arabinosyl-substituents to the functions of the wall polymers, it has been demonstrated that arabinose-containing polymers are derived from UDP-L-arabinose, the activated sugar used by arabinosyltransferases. The formation of UDP-L-arabinose occurs via two routes: a) the de novo synthesis route (this pathway) involves the epimerisation of UDP-D-xylose by a UDP-D-xylose 4-epimerase, and b) a salvage pathway leading to the formation of UDP-L-arabinose from free arabinose (UDP-β-L-arabinose biosynthesis II (from β-L-arabinose)). Key Notes on the Enzymes: Few UDP-D-xylose 4-epimerases have been described in the literature although this enzymatic activity has been described for several plants [PMID 192218, 192219, 13821949, 5483919]. One has been purified from wheat germ extract. When the enzymatic activity of this enzyme was tested, the reversible conversion of UDP-L-arabinose (UDP-L-Ara) to UDP-D-xylose (UDP-D-Xyl) was achieved with an equilibrium constant of 1.25 [PMID 5483919]. More recently, the Arabidopsis thaliana MUR4 mutant was described which was shown to be affected in its ability to epimerize UDP-D-Xyl to UDP-L-Ara [PMID 10517829, 12566589]. Although the MUR4 protein was expressed in transgenic yeast cells and shown to possess UDP-D-xylose 4-epimerase activity, the corresponding enzyme has not yet been fully purified. Important Note: In cell wall the majority of arabinose is in a furanose, not pyranose, configuration.
